A KEGG organism pathway
Organism: Actinia tenebrosa (Australian red waratah sea anemone) (Eukaryotes > Animals > other Eumetazoa > Cnidarians)
Projected from a reference pathway through KEGG orthologs, so not all of it need apply to this organism.

## Interactions and regulation (reference wiring, genes placed by orthology)
116302105 [BMP2] activates 116303934 [BMPR1B]/116299800 [ACVR1].
116303934 [BMPR1B]/116299800 [ACVR1] activates 116288304 [SMAD1] by phosphorylation.
116303934 [BMPR1B]/116299800 [ACVR1] binds 116294470 [BMPR2]/116295427 [ACVR2A] and 116308902 [NEO1].
116287034 [INHBB] activates 116303934 [BMPR1B]/116299800 [ACVR1].
116299919 [RGMB] binds 116303934 [BMPR1B]/116299800 [ACVR1].
116288304 [SMAD1] activates 116298459 [SMAD4].
116298525 [GREM] inhibits 116302105 [BMP2] group (116302105 [BMP2], 116308926 [BMP5], 116307151 [BMP7], 116286705 [BMP8], 116288211 [BMP8], 116297647 [GDF7]).
116302105 [BMP2] group activates 116294470 [BMPR2].
116302657 [CHRD] inhibits 116302105 [BMP2] group.
116304073 [NOG]/116304083 [NOG] inhibits 116302105 [BMP2] group.
116297002 [BAMBI] inhibits 116303934 [BMPR1B]/116299800 [ACVR1].
The complex of 116298459 [SMAD4] + 116288304 [SMAD1] induces expression of 116287318 [ID4].
116289672 [ERK] inhibits 116288304 [SMAD1] and 116296256 [SMAD3].
116296256 [SMAD3] activates 116298459 [SMAD4].
116299606 [TMEM53]/116303701 [TMEM53] inhibits 116288304 [SMAD1].
116297582 [LEMD3] inhibits 116288304 [SMAD1] and 116296256 [SMAD3].
116297002 [BAMBI] inhibits 116295480 [TGFBR1]/116305037 [TGFBR1].
116295480 [TGFBR1]/116305037 [TGFBR1] activates 116296256 [SMAD3] by phosphorylation.
116296268 [SMAD6] inhibits 116296256 [SMAD3] and 116288304 [SMAD1].
116291897 [MADHIP]/116307925 [MADHIP] dissociates from 116296256 [SMAD3].
The complex of 116298459 [SMAD4] + 116296256 [SMAD3] activates the complex of 116289294 [E2F4_5] + 116304739 [RBL1].
The complex of 116289294 [E2F4_5] + 116304739 [RBL1] represses expression of 116288923 [MYC].
The complex of 116297636 [SKP1] + 116296640 [CUL1] + 116291507 [RBX1] inhibits 116296256 [SMAD3].
116301979 [SKI] binds the complex of 116288839 [HDAC1_2] + 116286928 [SIN3A].
The complex of 116301979 [SKI] + 116288839 [HDAC1_2] + 116286928 [SIN3A] inhibits 116298459 [SMAD4].
116290340 [TGIF1] inhibits 116296256 [SMAD3].
116287034 [INHBB] activates 116295427 [ACVR2A].
116287034 [INHBB] inhibits 116300211 [TGFB3].
116300211 [TGFB3] activates 116295466 [TGFBR2].
116295466 [TGFBR2] activates 116295250 [RHOA]/116305465 [RHOA] and 116298252 [PPP2R1]/116308487 [PPP2C].
116298252 [PPP2R1]/116308487 [PPP2C] activates 116291028 [RPS6KB] by dephosphorylation.
116297002 [BAMBI] inhibits 116299800 [ACVR1].
116299800 [ACVR1] activates 116296256 [SMAD3] by phosphorylation.
The complex of 116298459 [SMAD4] + 116296256 [SMAD3] induces expression of 116290622 [PITX2].

## Genes
116286705: uncharacterized protein LOC116286705 [K16622]
116286928: paired amphipathic helix protein Sin3a-like isoform X1 [K11644]
116287034: inhibin beta [K22687]
116287318: DNA-binding protein inhibitor ID-2-like [K17695]
116288211: uncharacterized protein LOC116288211 [K16622]
116288304: mothers against decapentaplegic homolog 5-like isoform X1 [K04676]
116288839: histone deacetylase 1-like [K06067; EC 3.5.1.98]
116288923: transcriptional regulator Myc-A-like [K04377]
116289294: transcription factor E2F5-like [K04682]
116289672: mitogen-activated protein kinase 1-like [K04371; EC 2.7.11.24]
116290340: homeobox protein TGIF1-like [K19383]
116290622: pituitary homeobox x-like [K04686]
116291028: ribosomal protein S6 kinase beta-1-like [K04688; EC 2.7.11.1]
116291507: RING-box protein 1 [K03868; EC 2.3.2.32]
116291897: zinc finger FYVE domain-containing protein 9-like [K04679]
116294470: bone morphogenetic protein receptor type-2-like [K04671; EC 2.7.11.30]
116295250: GTP-binding protein RHO1-like [K04513]
116295427: activin receptor type-2A-like isoform X1 [K04670; EC 2.7.11.30]
116295466: TGF-beta receptor type-2-like [K04388; EC 2.7.11.30]
116295480: TGF-beta receptor type-1-like [K04674; EC 2.7.11.30]
116296060: CREB-binding protein-like [K04498; EC 2.3.1.48]
116296256: mothers against decapentaplegic homolog 3-like [K23605]
116296268: mothers against decapentaplegic homolog 6-like isoform X1 [K04677]
116296640: cullin-1-like [K03347]
116297002: uncharacterized protein LOC116297002 [K10162]
116297582: inner nuclear membrane protein Man1-like [K19410]
116297636: S-phase kinase-associated protein 1 [K03094]
116297647: growth/differentiation factor 6-A-like [K20013]
116298252: serine/threonine-protein phosphatase 2A 65 kDa regulatory subunit [K03456]
116298459: mothers against decapentaplegic homolog 4-like isoform X1 [K04501]
116298525: gremlin-2-like [K23318]
116299606: transmembrane protein 53 [K28359]
116299800: activin receptor type-1-like [K04675; EC 2.7.11.30]
116299919: RGM domain family member B-like [K06847]
116300211: transforming growth factor beta-3 proprotein-like [K13377]
116301979: ski oncogene-like [K26503]
116302026: uncharacterized protein LOC116302026 isoform X1 [K16857]
116302105: bone morphogenetic protein 2-like [K21283]
116302657: chordin-like [K04657]
116303701: transmembrane protein 53 [K28359]
116303934: bone morphogenetic protein receptor type-1B-like [K13578; EC 2.7.11.30]
116304073: noggin-like [K04658]
116304083: noggin-2-like [K04658]
116304739: retinoblastoma-like protein 1 [K04681]
116305037: bone morphogenetic protein receptor type-1B-like [K04674; EC 2.7.11.30]
116305465: ras-like GTP-binding protein RHO [K04513]
116306104: ADAMTS-like protein 4 isoform X1 [K23377]
116307151: bone morphogenetic protein 7-like [K16621]
116307925: uncharacterized protein LOC116307925 [K04679]
116308487: serine/threonine-protein phosphatase 2A catalytic subunit beta isoform [K04382; EC 3.1.3.16]
116308902: neogenin-like [K06766]
116308926: bone morphogenetic protein 7-like [K04663]

## Compounds on the reference map, across all species
Fe3+

The pathway described above: TGF-beta signaling pathway - Actinia tenebrosa (Australian red waratah sea anemone)
KEGG pathway aten04350
Class: Environmental Information Processing > Signal transduction

The transforming growth factor-beta (TGF-beta) family members, which include TGF-betas, activins and bone morphogenetic proteins (BMPs), are structurally related secreted cytokines found in species ranging from worms and insects to mammals. A wide spectrum of cellular functions such as proliferation, apoptosis, differentiation and migration are regulated by TGF-beta family members. TGF-beta family member binds to the Type II receptor and recruits Type I, whereby Type II receptor phosphorylates and activates Type I. The Type I receptor, in turn, phosphorylates receptor-activated Smads ( R-Smads: Smad1, Smad2, Smad3, Smad5, and Smad8). Once phosphorylated, R-Smads associate with the co-mediator Smad, Smad4, and the heteromeric complex then translocates into the nucleus. In the nucleus, Smad complexes activate specific genes through cooperative interactions with other DNA-binding and coactivator (or co-repressor) proteins.

## Related pathways
Ubiquitin mediated proteolysis
